MapMan bin: Cell cycle organisation > mitosis and meiosis > metaphase to anaphase transition > Anaphase-Promoting Complex/Cyclosome (APC/C)-dependent ubiquitination > APC/C E3 ubiquitin protein ligase complex > catalytic core subcomplex > component APC10
Species: Dioscorea dumetorum
Database: MapMan bin assignment (PLAZA 5.0)
Identifier: 13.3.3.1.1.3.2
Parent bin: Cell cycle organisation > mitosis and meiosis > metaphase to anaphase transition > Anaphase-Promoting Complex/Cyclosome (APC/C)-dependent ubiquitination > APC/C E3 ubiquitin protein ligase complex > catalytic core subcomplex

Genes assigned to this bin (3):
- DDU027G0012
- DDU585G0003
- DDU755G0007
